A KEGG organism pathway
Organism: Streptomyces ficellus (Prokaryotes > Bacteria > Actinomycetota > Streptomyces)
Derived from the reference map by orthology, which does not show that the pathway is active here.

[Interactions and regulation (reference wiring, genes placed by orthology)]
  Orthophosphate is linked to the complex of EIZ62_17500 [pstB] + pstA + pstC + pstS (relation type not given).
  Teichoic acid is linked to the complex of EIZ62_04375 [tagH]/EIZ62_20415 [tagH] + EIZ62_04380 [tagG]/EIZ62_20420 [tagG] (relation type not given).
  Alkanesulfonate is linked to the complex of EIZ62_01795 [ssuB]/EIZ62_06450 [ssuB] + EIZ62_01800 [ssuC]/EIZ62_06455 [ssuC] + EIZ62_01805 [ssuA]/EIZ62_06445 [ssuA] (relation type not given).
  Oleandomycin is linked to the complex of EIZ62_12825 [oleC4]/EIZ62_23805 [oleC4] + EIZ62_12820 [oleC5]/EIZ62_23800 [oleC5] (relation type not given).
  Spermidine/Putrescine is linked to the complex of EIZ62_01605 [potA]/EIZ62_08155 [potA] + EIZ62_01595 [potB]/EIZ62_08150 [potB] + EIZ62_01600 [potC]/EIZ62_08145 [potC] + EIZ62_01590 [potD]/EIZ62_08160 [potD] (relation type not given).
  Thiamine is linked to the complex of EIZ62_08290 [thiQ] + EIZ62_08295 [thiP] + EIZ62_08300 [thiB] (relation type not given).
  Molybdate is linked to the complex of modB + modA (relation type not given).
  L-Glutamate is linked to the complex of EIZ62_05685 [gluA]/EIZ62_07645 [gluA] + EIZ62_05670 [gluD]/EIZ62_07660 [gluD] + EIZ62_05675 [gluC]/EIZ62_07655 [gluC] + EIZ62_05680 [gluB]/EIZ62_07650 [gluB] (relation type not given).
  Lipoprotein is linked to EIZ62_21870 [lolD] (relation type not given).
  2-Aminoethylphosphonate is linked to the complex of EIZ62_21210 [phnV] + EIZ62_21200 [phnT] + EIZ62_21215 [phnS] + EIZ62_21205 [phnU] (relation type not given).
  Maltose/Maltodextrin is linked to ugpC (relation type not given).
  Betaine/Choline/L-Proline is linked to the complex of EIZ62_12405 [proV] + EIZ62_12400 [proW] + EIZ62_12395 [proX] (relation type not given).
  Betaine/Choline/L-Proline is linked to the complex of EIZ62_14190 [opuA]/EIZ62_20740 [opuA] + EIZ62_14180 [opuBD] group (EIZ62_14180 [opuBD], EIZ62_14185 [opuBD], EIZ62_20735 [opuBD], EIZ62_20745 [opuBD]) + EIZ62_14175 [opuC]/EIZ62_20730 [opuC] (relation type not given).
  Galactose oligosaccharide/Cyclomaltodextrin/Maltodextrin is linked to the complex of ugpC + EIZ62_23945 [ganQ] + EIZ62_23940 [ganP] + EIZ62_23935 [cycB] (relation type not given).
  L-Valine/L-Leucine/L-Isoleucine is linked to the complex of EIZ62_25155 [livF]/EIZ62_26345 [livF] + EIZ62_25160 [livG] + EIZ62_25165 [livM] + EIZ62_25170 [livH] + EIZ62_04880 [livK]/EIZ62_18615 [livK]/EIZ62_25175 [livK] (relation type not given).
  Melibiose/Raffinose/Isomaltotriose is linked to ugpC (relation type not given).
  Mannitol/D-Sorbitol is linked to ugpC (relation type not given).
  D-Methionine is linked to the complex of EIZ62_27410 [metN] + EIZ62_27415 [metI] + EIZ62_27420 [metQ] (relation type not given).
  Sucrose/Maltose/alpha,alpha-Trehalose is linked to the complex of EIZ62_20510 [aglE]/EIZ62_28990 [aglE] + ugpC + EIZ62_20500 [aglG]/EIZ62_28980 [aglG] + EIZ62_20505 [aglF]/EIZ62_28985 [aglF] (relation type not given).
  Oligopeptide is linked to the complex of EIZ62_11190 [oppF]/EIZ62_11215 [oppF] + EIZ62_11195 [oppD]/EIZ62_11220 [oppD] + EIZ62_11200 [oppC]/EIZ62_11225 [oppC] + EIZ62_11205 [oppB]/EIZ62_11230 [oppB] + EIZ62_11210 [oppA]/EIZ62_11235 [oppA] (relation type not given).
  alpha,alpha-Trehalose/Maltose is linked to EIZ62_02505 [thuE]/EIZ62_29000 [thuE] (relation type not given).
  N-Acetyl-D-glucosamine is linked to the complex of EIZ62_06740 [ngcG] + EIZ62_06745 [ngcF] + ngcE (relation type not given).
  Cellobiose is linked to the complex of ugpC + EIZ62_04545 [cebG]/EIZ62_21430 [cebG] + EIZ62_04540 [cebF]/EIZ62_21435 [cebF] + EIZ62_04535 [cebE]/EIZ62_21440 [cebE] (relation type not given).
  alpha-1,5-L-Arabinobiose/alpha-1,5-L-Arabinotriose/alpha-1,5-L-Arabinotetraose is linked to ugpC (relation type not given).
  Chitobiose is linked to the complex of EIZ62_10635 [dasC]/EIZ62_20665 [dasC] + EIZ62_10640 [dasB]/EIZ62_20660 [dasB] + EIZ62_03300 [dasA]/EIZ62_10645 [dasA]/EIZ62_20655 [dasA] + ugpC (relation type not given).
  Phospholipid is linked to the complex of EIZ62_04755 [mlaF] + EIZ62_04745 [mlaE] + EIZ62_04715 [mlaD] group (EIZ62_04715 [mlaD], EIZ62_04720 [mlaD], EIZ62_04725 [mlaD], EIZ62_04730 [mlaD], EIZ62_04735 [mlaD], EIZ62_04740 [mlaD]) (relation type not given).
  Coelichelin/Fe-enterobactin is linked to the complex of EIZ62_21555 [desE] + EIZ62_26175 [fepD] + EIZ62_26185 [fepC] + EIZ62_26180 [fepG] (relation type not given).
  Fe(III)hydroxamate is linked to the complex of EIZ62_06190 [fhuD]/EIZ62_29895 [fhuD] + EIZ62_06195 [fhuB]/EIZ62_29900 [fhuB] + EIZ62_06185 [fhuC]/EIZ62_29890 [fhuC] (relation type not given).
  D-Glucose/D-Mannose is linked to ugpC (relation type not given).
  Adenosine/Inosine/Uridine is linked to the complex of EIZ62_12115 [bmpA] + EIZ62_12100 [nupC] + EIZ62_12110 [nupA] + EIZ62_12105 [nupB] (relation type not given).
  Zinc cation is linked to the complex of EIZ62_22690 [znuC] + EIZ62_22685 [znuB] + EIZ62_22695 [znuA] (relation type not given).
  L-Arabinose is linked to the complex of EIZ62_01110 [araG] + EIZ62_01115 [araH] + EIZ62_01105 [araF] (relation type not given).
  D-Xylose is linked to the complex of EIZ62_06720 [xylG]/EIZ62_30865 [xylG] + EIZ62_06715 [xylH]/EIZ62_30870 [xylH] + EIZ62_06730 [xylF]/EIZ62_30860 [xylF] (relation type not given).
  AI-2/D-Ribose/D-Xylose is linked to the complex of EIZ62_05050 [rbsA] + EIZ62_05045 [rbsC] + EIZ62_05040 [rbsB] (relation type not given).
  Cobalt ion is linked to the complex of cbiQ + EIZ62_19500 [cbiM]/EIZ62_30815 [cbiM] + EIZ62_19510 [cbiO]/EIZ62_30800 [cbiO] + EIZ62_30810 [cbiN] (relation type not given).
  Nickel is linked to the complex of cbiQ + EIZ62_19500 [cbiM]/EIZ62_30815 [cbiM] + EIZ62_19510 [cbiO]/EIZ62_30800 [cbiO] (relation type not given).
  Biotin is linked to EIZ62_22085 [bioY] (relation type not given).
  Biotin is linked to the complex of EIZ62_23435 [ecfT] + EIZ62_22085 [bioY] (relation type not given).

[Genes]
  EIZ62_01805: ABC transporter substrate-binding protein [K15553]
  EIZ62_06445: aliphatic sulfonate ABC transporter substrate-binding protein [K15553]
  EIZ62_01800: ABC transporter permease [K15554]
  EIZ62_06455: ABC transporter permease [K15554]
  EIZ62_01795: ABC transporter ATP-binding protein [K15555; EC 7.6.2.14]
  EIZ62_06450: ABC transporter ATP-binding protein [K15555; EC 7.6.2.14]
  modA (EIZ62_03570): molybdate ABC transporter substrate-binding protein [K02020]
  modB (EIZ62_03575): molybdate ABC transporter permease subunit [K02017, K02018; EC 7.3.2.5]
  EIZ62_08300: thiamine ABC transporter substrate-binding protein [K02064]
  EIZ62_08295: iron ABC transporter permease [K02063]
  EIZ62_08290: ABC transporter ATP-binding protein [K02062; EC 7.6.2.15]
  EIZ62_01590: spermidine/putrescine ABC transporter substrate-binding protein [K11069]
  EIZ62_08160: spermidine/putrescine ABC transporter substrate-binding protein [K11069]
  EIZ62_01600: ABC transporter permease [K11070]
  EIZ62_08145: ABC transporter permease [K11070]
  EIZ62_01595: ABC transporter permease [K11071]
  EIZ62_08150: ABC transporter permease [K11071]
  EIZ62_01605: ABC transporter ATP-binding protein [K11072; EC 7.6.2.11]
  EIZ62_08155: ABC transporter ATP-binding protein [K11072; EC 7.6.2.11]
  EIZ62_21215: 2-aminoethylphosphonate ABC transporter substrate-binding protein [K11081]
  EIZ62_21210: ABC transporter permease subunit [K11082]
  EIZ62_21205: 2-aminoethylphosphonate ABC transporter permease subunit [K11083]
  EIZ62_21200: ABC transporter ATP-binding protein [K11084]
  EIZ62_12395: glycine/betaine ABC transporter substrate-binding protein [K02002]
  EIZ62_12400: ABC transporter permease subunit [K02001]
  EIZ62_12405: ATP-binding cassette domain-containing protein [K02000; EC 7.6.2.9]
  EIZ62_14175: ABC transporter substrate-binding protein [K05845]
  EIZ62_20730: glycine betaine ABC transporter substrate-binding protein [K05845]
  EIZ62_14180: ABC transporter permease subunit [K05846]
  EIZ62_14185: ABC transporter permease [K05846]
  EIZ62_20735: ABC transporter permease [K05846]
  EIZ62_20745: ABC transporter permease [K05846]
  EIZ62_14190: ATP-binding cassette domain-containing protein [K05847; EC 7.6.2.9]
  EIZ62_20740: ATP-binding cassette domain-containing protein [K05847; EC 7.6.2.9]
  ugpC (EIZ62_17835): sn-glycerol-3-phosphate ABC transporter ATP-binding protein UgpC [K10112; EC 7.5.2.-]
  EIZ62_23935: extracellular solute-binding protein [K15770]
  EIZ62_23940: sugar ABC transporter permease [K15771]
  EIZ62_23945: carbohydrate ABC transporter permease [K15772]
  EIZ62_20510: carbohydrate ABC transporter substrate-binding protein [K10232]
  EIZ62_28990: carbohydrate ABC transporter substrate-binding protein [K10232]
  EIZ62_20505: sugar ABC transporter permease [K10233]
  EIZ62_28985: sugar ABC transporter permease [K10233]
  EIZ62_20500: carbohydrate ABC transporter permease [K10234]
  EIZ62_28980: carbohydrate ABC transporter permease [K10234]
  EIZ62_02505: extracellular solute-binding protein [K10236]
  EIZ62_29000: ABC transporter substrate-binding protein [K10236]
  ngcE (EIZ62_06750): carbohydrate ABC transporter, N-acetylglucosamine/diacetylchitobiose-binding protein [K10200]
  EIZ62_06745: sugar ABC transporter permease [K10201]
  EIZ62_06740: carbohydrate ABC transporter permease [K10202]
  EIZ62_04535: extracellular solute-binding protein [K10240]
  EIZ62_21440: carbohydrate ABC transporter substrate-binding protein [K10240]
  EIZ62_04540: sugar ABC transporter permease [K10241]
  EIZ62_21435: sugar ABC transporter permease [K10241]
  EIZ62_04545: carbohydrate ABC transporter permease [K10242]
  EIZ62_21430: carbohydrate ABC transporter permease [K10242]
  EIZ62_03300: extracellular solute-binding protein [K17329]
  EIZ62_10645: extracellular solute-binding protein [K17329]
  EIZ62_20655: extracellular solute-binding protein [K17329]
  EIZ62_10640: sugar ABC transporter permease [K17330]
  EIZ62_20660: sugar ABC transporter permease [K17330]
  EIZ62_10635: carbohydrate ABC transporter permease [K17331]
  EIZ62_20665: carbohydrate ABC transporter permease [K17331]
  EIZ62_04715: MCE family protein [K02067]
  EIZ62_04720: MCE family protein [K02067]
  EIZ62_04725: MCE family protein [K02067]
  EIZ62_04730: MCE family protein [K02067]
  EIZ62_04735: MCE family protein [K02067]
  EIZ62_04740: MCE family protein [K02067]
  EIZ62_04745: ABC transporter permease [K02066]
  EIZ62_04755: ATP-binding cassette domain-containing protein [K02065]
  EIZ62_12115: BMP family ABC transporter substrate-binding protein [K07335]
  EIZ62_12105: ABC transporter permease [K23535]
  EIZ62_12100: ABC transporter permease [K23536]
  EIZ62_12110: ABC transporter ATP-binding protein [K23537]
  EIZ62_05040: sugar ABC transporter substrate-binding protein [K10439]
  EIZ62_05045: ABC transporter permease [K10440]
  EIZ62_05050: sugar ABC transporter ATP-binding protein [K10441; EC 7.5.2.7]
  EIZ62_01105: sugar ABC transporter substrate-binding protein [K10537]
  EIZ62_01115: ABC transporter permease [K10538]
  EIZ62_01110: sugar ABC transporter ATP-binding protein [K10539; EC 7.5.2.12]
  EIZ62_06730: sugar ABC transporter substrate-binding protein [K10543]
  EIZ62_30860: sugar ABC transporter substrate-binding protein [K10543]
  EIZ62_06715: sugar ABC transporter permease [K10544]
  EIZ62_30870: sugar ABC transporter permease [K10544]
  EIZ62_06720: sugar ABC transporter ATP-binding protein [K10545; EC 7.5.2.10]
  EIZ62_30865: sugar ABC transporter ATP-binding protein [K10545; EC 7.5.2.10]
  pstS (EIZ62_00515): phosphate ABC transporter substrate-binding protein PstS [K02040]
  pstS (EIZ62_17515): phosphate ABC transporter substrate-binding protein PstS [K02040]
  pstC (EIZ62_17510): phosphate ABC transporter permease subunit PstC [K02037]
  pstA (EIZ62_17505): phosphate ABC transporter permease PstA [K02038]
  EIZ62_17500: phosphate ABC transporter ATP-binding protein [K02036; EC 7.3.2.1]
  EIZ62_05680: glutamate ABC transporter substrate-binding protein [K10005]
  EIZ62_07650: glutamate ABC transporter substrate-binding protein [K10005]
  EIZ62_05675: amino acid ABC transporter permease [K10006]
  EIZ62_07655: amino acid ABC transporter permease [K10006]
  EIZ62_05670: amino acid ABC transporter permease [K10007]
  EIZ62_07660: amino acid ABC transporter permease [K10007]
  EIZ62_05685: amino acid ABC transporter ATP-binding protein [K10008; EC 7.4.2.1]
  EIZ62_07645: amino acid ABC transporter ATP-binding protein [K10008; EC 7.4.2.1]
  EIZ62_04880: ABC transporter substrate-binding protein [K01999]
  EIZ62_18615: hypothetical protein [K01999]
  EIZ62_25175: branched-chain amino acid ABC transporter substrate-binding protein [K01999]
  EIZ62_25170: branched-chain amino acid ABC transporter permease [K01997]
  EIZ62_25165: branched-chain amino acid ABC transporter permease [K01998]
  EIZ62_25160: ABC transporter ATP-binding protein [K01995]
  EIZ62_25155: ABC transporter ATP-binding protein [K01996]
  EIZ62_26345: ATP-binding cassette domain-containing protein [K01996]
  EIZ62_27420: ABC transporter substrate-binding protein [K02073]
  EIZ62_27415: ABC transporter permease [K02072]
  EIZ62_27410: ATP-binding cassette domain-containing protein [K02071]
  EIZ62_11210: ABC transporter substrate-binding protein [K15580]
  EIZ62_11235: ABC transporter substrate-binding protein [K15580]
  EIZ62_11205: ABC transporter permease [K15581]
  EIZ62_11230: ABC transporter permease [K15581]
  EIZ62_11200: ABC transporter permease [K15582]
  EIZ62_11225: ABC transporter permease [K15582]
  EIZ62_11195: ABC transporter ATP-binding protein [K15583]
  EIZ62_11220: ABC transporter ATP-binding protein [K15583]
  EIZ62_11190: dipeptide ABC transporter ATP-binding protein [K10823]
  EIZ62_11215: dipeptide ABC transporter ATP-binding protein [K10823]
  EIZ62_21555: ABC transporter substrate-binding protein [K25287]
  EIZ62_26175: iron ABC transporter permease [K23186]
  EIZ62_26180: hypothetical protein [K23187]
  EIZ62_26185: ABC transporter ATP-binding protein [K23188; EC 7.2.2.17, 7.2.2.-]
  EIZ62_06190: iron-siderophore ABC transporter substrate-binding protein [K23227]
  EIZ62_29895: iron-siderophore ABC transporter substrate-binding protein [K23227]
  EIZ62_06195: iron ABC transporter permease [K23228]
  EIZ62_29900: iron ABC transporter permease [K23228]
  EIZ62_06185: ABC transporter ATP-binding protein [K10829; EC 7.2.2.16]
  EIZ62_29890: ABC transporter ATP-binding protein [K10829; EC 7.2.2.16]
  EIZ62_22695: zinc ABC transporter substrate-binding protein [K09815]
  EIZ62_22685: metal ABC transporter permease [K09816]
  EIZ62_22690: metal ABC transporter ATP-binding protein [K09817; EC 7.2.2.20]
  EIZ62_30810: energy-coupling factor ABC transporter substrate-binding protein [K02009]
  EIZ62_19500: cobalt ABC transporter permease [K02007]
  EIZ62_30815: energy-coupling factor ABC transporter permease [K02007]
  cbiQ (EIZ62_19505): cobalt ECF transporter T component CbiQ [K02008]
  cbiQ (EIZ62_30805): cobalt ECF transporter T component CbiQ [K02008]
  EIZ62_19510: ABC transporter ATP-binding protein [K02006]
  EIZ62_30800: ATP-binding cassette domain-containing protein [K02006]
  EIZ62_22085: biotin transporter BioY [K03523]
  EIZ62_23435: energy-coupling factor transporter transmembrane protein EcfT [K16785]
  EIZ62_04380: ABC transporter permease [K09692]
  EIZ62_20420: ABC transporter permease [K09692]
  EIZ62_04375: ABC transporter ATP-binding protein [K09693; EC 7.5.2.4]
  EIZ62_20415: ABC transporter ATP-binding protein [K09693; EC 7.5.2.4]
  EIZ62_12820: ABC transporter permease [K18233]
  EIZ62_23800: ABC transporter permease [K18233]
  EIZ62_12825: ATP-binding cassette domain-containing protein [K18232]
  EIZ62_23805: ATP-binding cassette domain-containing protein [K18232]
  EIZ62_21870: ABC transporter ATP-binding protein [K09810; EC 7.6.2.-]
  EIZ62_20550: ABC transporter permease [K09811]
  ftsE (EIZ62_20545): cell division ATP-binding protein FtsE [K09812]
  EIZ62_22850: ABC transporter ATP-binding protein [K18887]
  EIZ62_22845: ABC transporter ATP-binding protein [K18888]
  cydD (EIZ62_16520): thiol reductant ABC exporter subunit CydD [K16014]
  EIZ62_00335: ABC-F family ATP-binding cassette domain-containing protein [K18230]
  EIZ62_11855: ABC-F family ATP-binding cassette domain-containing protein [K18230]

The pathway described above: ABC transporters - Streptomyces ficellus
KEGG pathway sfic02010
Class: Environmental Information Processing > Membrane transport
